Ubiquinone and other terpenoid-quinone biosynthesis in Corallococcus macrosporus
Subsystem of KBase model GCF_000219105.1, a genome-scale metabolic model of Corallococcus macrosporus. It holds 17 reactions and 25 genes.
The model file names no subsystems; reactions are grouped by the subsystem or pathway that their identifiers have in BiGG, VMH, KEGG or MetaCyc, so a group may be only a fragment of its pathway.

1. L-Tyrosine:2-oxoglutarate aminotransferase, EC 2.6.1.1, 2.6.1.5, 2.6.1.57
   2-Oxoglutarate + L-Tyrosine ⇌ L-Glutamate + p-hydroxyphenylpyruvate  (cytosol)
   Genes: (LILAB_RS10790 and LILAB_RS26550 and LILAB_RS06070 and LILAB_RS05935 and LILAB_RS18270 and LILAB_RS19050 and LILAB_RS00695 and LILAB_RS24320) or LILAB_RS28825

2. 4-Hydroxyphenylpyruvate:oxygen oxidoreductase (hydroxylating,decarboxylating), EC 1.13.11.27
   O2 + p-hydroxyphenylpyruvate ⇌ CO2 + Homogentisate  (cytosol)
   Genes: LILAB_RS21240

3. Chorismate hydroxymutase, EC 5.4.4.2, 5.4.99.6
   Chorismate ⇌ Isochorismate  (cytosol)
   Genes: LILAB_RS25210 or LILAB_RS25935 or LILAB_RS25210

4. 2-succinyl-5-enolpyruvyl-6-hydroxy-3-cyclohexene-1-carboxylate synthase, EC 2.2.1.9
   2-Oxoglutarate + H+ + Isochorismate → CO2 + 2-Succinyl-5-enolpyruvyl-6-hydroxy-3-cyclohexene-1-carboxylate  (cytosol)
   Genes: LILAB_RS25215

5. 2-succinyl-6-hydroxy-2,4-cyclohexadiene-1-carboxylate synthase, EC 4.2.99.20
   2-Succinyl-5-enolpyruvyl-6-hydroxy-3-cyclohexene-1-carboxylate → Pyruvate + SHCHC  (cytosol)
   Genes: LILAB_RS25220

6. (1R,6R)-6-hydroxy-2-succinylcyclohexa-2,4-diene-1-carboxylate hydrolyase (2-succinylbenzoate-forming), EC 4.2.1.113
   SHCHC → H2O + Succinylbenzoate  (cytosol)
   Genes: LILAB_RS25230

7. O-Succinylbenzoate:CoA ligase (AMP-forming), EC 6.2.1.26
   ATP + CoA + Succinylbenzoate → PPi + AMP + H+ + Succinylbenzoyl-CoA  (cytosol)
   Genes: LILAB_RS25235

8. O-Succinylbenzoyl-CoA 1,4-dihydroxy-2-naphthoate-lyase, EC 4.1.3.36
   Succinylbenzoyl-CoA → CoA + 1-4-Dihydroxy-2-naphthoate  (cytosol)
   Genes: LILAB_RS23170

9. 4-(2-carboxyphenyl)-4-oxobutanoyl-CoA dehydratase (cyclizing), EC 4.1.3.36
   H+ + Succinylbenzoyl-CoA → H2O + 1,4-Dihydroxy-2-naphthoyl-CoA  (cytosol)
   Genes: LILAB_RS23170

10. 1,4-dihydroxy-2-naphthoyl-CoA hydrolase, EC 3.1.2.28
   H2O + 1,4-Dihydroxy-2-naphthoyl-CoA → CoA + H+ + 1-4-Dihydroxy-2-naphthoate  (cytosol)
   Genes: LILAB_RS04575 and LILAB_RS23805 and LILAB_RS35625 and LILAB_RS08720 and LILAB_RS09985 and LILAB_RS24290 and LILAB_RS12210 and LILAB_RS35235

11. chorismate pyruvate-lyase (4-hydroxybenzoate-forming), EC 4.1.3.40
   Chorismate → Pyruvate + 4-Hydroxybenzoate  (cytosol)

12. all-trans-octaprenyl-diphosphate:4-hydroxybenzoate 3-octaprenyltransferase, EC 2.5.1.-, 2.5.1.39
   4-Hydroxybenzoate + Farnesylfarnesylgeraniol → PPi + H+ + 3-Octaprenyl-4-hydroxybenzoate  (cytosol)

13. 3-octaprenyl-4-hydroxybenzoate carboxy-lyase, EC 4.1.1.-
   H+ + 3-Octaprenyl-4-hydroxybenzoate → CO2 + 2-Octaprenylphenol  (cytosol)

14. S-adenosyl-L-methionine:3-(all-trans-octaprenyl)benzene-1,2-diol 2-O-methyltransferase, EC 2.1.1.222
   S-Adenosyl-L-methionine + 2-Octaprenyl-6-hydroxyphenol → S-Adenosyl-homocysteine + H+ + 2-Octaprenyl-6-methoxyphenol  (cytosol)

15. rxn03397_c0, EC 2.1.1.201
   S-Adenosyl-L-methionine + 2-Octaprenyl-6-methoxy-1,4-benzoquinone → S-Adenosyl-homocysteine + H+ + 2-Octaprenyl-3-methyl-6-methoxy-1,4-benzoquinone  (cytosol)

16. 2-Octaprenyl-3-methyl-6-methoxy-1,4-benzoquinone ,NADPH2:oxygen oxidoreductase, EC 1.14.13.-
   NADPH + O2 + H+ + 2-Octaprenyl-3-methyl-6-methoxy-1,4-benzoquinone → H2O + NADP + 2-Octaprenyl-3-methyl-5-hydroxy-6-methoxy-1,4-benzoquinone  (cytosol)

17. 3-demethylubiquinone-9 3-o-methyltransferase, EC 2.1.1.64
   S-Adenosyl-L-methionine + 2-Octaprenyl-3-methyl-5-hydroxy-6-methoxy-1,4-benzoquinone → S-Adenosyl-homocysteine + H+ + Ubiquinone-8  (cytosol)